Organism: Vulcanisaeta moutnovskia 768-28. Proteins placed by automatic annotation (unreviewed entries).

Other members. Genes: VMUT_0519 (F0QUR9)

Pathway: galactose metabolism (carbohydrate metabolism) in Vulcanisaeta moutnovskia 768-28.
